Glutamate metabolism in Microbacterium maritypicum MF109
Subsystem of EMBL GEMs Microbacterium maritypicum MF109, a genome-scale metabolic model of Microbacterium maritypicum MF109. It holds 5 reactions and 6 genes.
The model file names no subsystems; reactions are grouped by the subsystem or pathway that their identifiers have in BiGG, VMH, KEGG or MetaCyc, so a group may be only a fragment of its pathway.

- ATP + L-Glutamate + Ammonium -> ADP + L-Glutamine + H+ + Phosphate in the cytosol. Glutamine synthetase (EC 6.3.1.2), encoded by WP_021200702.1.
- L-Glutamine + H2O -> L-Glutamate + Ammonium in the cytosol. Glutaminase (EC 6.3.5.5), encoded by WP_021199604.1.
- L-Glutamate + H+ -> 4-Aminobutanoate + CO2 in the cytosol. Glutamate Decarboxylase (EC 4.1.1.15), encoded by WP_021199953.1.
- L-Glutamate + H2O + NADP+ <-> 2-Oxoglutarate + H+ + NADPH + Ammonium in the cytosol. Glutamate dehydrogenase (NADP) (EC 1.4.1.4), encoded by WP_021199508.1.
- 2-Oxoglutarate + L-Glutamine + H+ + NADPH -> 2 L-Glutamate + NADP+ in the cytosol. Glutamate synthase (NADPH) (EC 1.4.1.13), encoded by WP_021200592.1 and WP_021200593.1.